# Lipid metabolism > phytosterol biosynthesis > phytosterol C4-demethylation complex > sterone ketoreductase component SKR

Organism: Carica papaya
Source: MapMan bin assignment (PLAZA 5.0)

Genes assigned to this bin (1):
- Cpa.g.sc51.99

Identifier: 5.5.2.4
Parent bin: Lipid metabolism > phytosterol biosynthesis > phytosterol C4-demethylation complex
